# Protein biosynthesis > organelle machinery > plastidial ribosome > large ribosomal subunit proteome > component psRPL15

Organism: Elaeis guineensis
Source: MapMan bin assignment (PLAZA 5.0)

Genes assigned to this bin (2):
- p5.00_sc00001_p0630
- p5.00_sc00058_p0088

Identifier: 17.7.2.1.13
Parent bin: Protein biosynthesis > organelle machinery > plastidial ribosome > large ribosomal subunit proteome
